protein > aa activation > pseudouridylate synthase;protein
Chlamydomonas reinhardtii, MapMan bin assignment (MapMan 3, JGI v5.5)

Parent bin: protein > aa activation
Child terms with annotated genes: protein > aa activation > pseudouridylate synthase;protein > aa activation (1)

protein > aa activation > pseudouridylate synthase;protein > aa activation (1):
- CHLRE_16g691900v5 (uncharacterized protein)
